One subsystem of Path2Models BMID000000142439, a genome-scale metabolic model of Pseudomonas poae RE*1-1-14: 15 reactions and 18 genes.
The model assigns no subsystems; reactions are grouped by the KEGG pathway of their KEGG reaction, so a group may be only a fragment of its pathway. Arrows are two-way because the pipeline did not curate directions.

1. L-Glutamate:ammonia ligase (ADP-forming), EC 6.3.1.2
   H(+) + L-glutamine zwitterion + ADP + phosphate <-> NH4(+) + ATP + L-glutamate  (intracellular)
   Genes: H045_RS06330 [H045_06320] or H045_RS07900 [H045_07910] or H045_RS19650 [H045_19635] or H045_RS19655 [H045_19640] or glnA [H045_22605] or glsB [H045_10675] or H045_RS11985 [H045_12070]

2. L-Glutamate:NADP+ oxidoreductase (transaminating), EC 1.4.1.13
   H(+) + 2-oxoglutarate + L-glutamine zwitterion + NADPH <-> NADP(+) + 2 L-glutamate  (intracellular)
   Genes: gltB [H045_22950] or H045_RS22975 [H045_22955] or H045_RS09515 [H045_09595] or asnB [H045_04705] or asnB [H045_04715] or H045_RS12560 [H045_12605]

3. L-glutamate:NAD+ oxidoreductase (transaminating), EC 1.4.1.14
   H(+) + NADH(2-) + 2-oxoglutarate + L-glutamine zwitterion <-> NAD(+) + 2 L-glutamate  (intracellular)
   Genes: gltB [H045_22950] or H045_RS22975 [H045_22955] or H045_RS09515 [H045_09595] or asnB [H045_04705] or asnB [H045_04715] or H045_RS12560 [H045_12605]

4. L-glutamate:NAD+ oxidoreductase (deaminating), EC 1.4.1.2, 1.4.1.3, 1.4.1.4
   H2O + NAD(+) + L-glutamate <-> H(+) + NADH(2-) + NH4(+) + 2-oxoglutarate  (intracellular)
   Genes: H045_RS09515 [H045_09595] or gltB [H045_22950] or H045_RS22975 [H045_22955]

5. L-Glutamate:NADP+ oxidoreductase (deaminating), EC 1.4.1.13, 1.4.1.2, 1.4.1.3, 1.4.1.4
   H2O + NADP(+) + L-glutamate <-> H(+) + NH4(+) + 2-oxoglutarate + NADPH  (intracellular)
   Genes: H045_RS09515 [H045_09595] or gltB [H045_22950] or H045_RS22975 [H045_22955]

6. NIRBD-RXN.c, EC 1.6.6.-, 1.7.1.4
   5 H(+) + 3 NADH(2-) + nitrite <-> NH4(+) + 2 H2O + 3 NAD(+)  (intracellular)
   Genes: nirB [H045_13940] or nirD [H045_13945]

7. nitrite:NAD+ oxidoreductase, EC 1.17.3.2, 1.7.1.1, 1.7.1.2
   H(+) + NADH(2-) + nitrate <-> nitrite + H2O + NAD(+)  (intracellular)
   Genes: H045_RS13880 [H045_13950]

8. nitrite:acceptor oxidoreductase, EC 1.7.99.4
   nitrite + H2O + an oxidized electron acceptor <-> nitrate + AH2  (intracellular)
   Genes: H045_RS13880 [H045_13950]

9. nitrite:ferredoxin oxidoreductase, EC 1.7.7.2
   nitrite + 2 oxidized ferredoxin + H2O <-> 2 reduced ferredoxin + nitrate  (intracellular)
   Genes: H045_RS13880 [H045_13950]

10. Ammonia:ferredoxin oxidoreductase, EC 1.7.7.1
   7 H(+) + nitrite + 6 reduced ferredoxin <-> NH4(+) + 6 oxidized ferredoxin + 2 H2O  (intracellular)
   Genes: nirB [H045_13940] or nirD [H045_13945]

11. Nitrite reductase (NAD(P)H), EC 1.7.1.4
   5 H(+) + nitrite + 3 NADPH <-> NH4(+) + 2 H2O + 3 NADP(+)  (intracellular)
   Genes: nirB [H045_13940] or nirD [H045_13945]

12. nitrite:NADP+ oxidoreductase, EC 1.7.1.1, 1.7.1.2, 1.7.1.3
   H(+) + nitrate + NADPH <-> nitrite + H2O + NADP(+)  (intracellular)
   Genes: H045_RS13880 [H045_13950]

13. ethylnitronate:oxygen 2-oxidoreductase (nitrite-forming), EC 1.13.12.16
   H(+) + nitrite + H2O + flavin mononucleotide + acetaldehyde <-> FMNH2 + nitroethane + dioxygen  (intracellular)
   Genes: H045_RS08385 [H045_08425]

14. ammonia:ferricytochrome-c oxidoreductase, EC 1.7.2.2
   6 H(+) + nitrite + 6 ferrocytochrome c <-> NH4(+) + 2 H2O + 6 ferricytochrome c  (intracellular)
   Genes: nirB [H045_13940] or nirD [H045_13945]

15. carbonate hydro-lyase (carbon-dioxide-forming), EC 1.6.5.4, 4.2.1.1
   H(+) + bicarbonate <-> CO(2) + H2O  (intracellular)
   Genes: can [H045_00050] or H045_RS21375 [H045_21385]

Genes: gltB, H045_RS22975, H045_RS09515, asnB, H045_RS12560, H045_RS06330, H045_RS07900, H045_RS19650, H045_RS19655, glnA, glsB, H045_RS11985, H045_RS13880, H045_RS08385, nirB, nirD, can, H045_RS21375

Subsystem: Nitrogen metabolism